Organism: Ooceraea biroi. Proteins placed by automatic annotation (unreviewed entries).

Sub-pathway: 5-aminolevulinate from glycine
Step 1 of 1: 5-aminolevulinate synthase (EC 2.3.1.37). Genes: X777_01949 (A0A026WPI3)
  succinyl-CoA + glycine + H(+) = 5-aminolevulinate + CO2 + CoA [RHEA:12921]

Sub-pathway: coproporphyrinogen-III from 5-aminolevulinate
Step 1 of 4: porphobilinogen synthase (EC 4.2.1.24). Genes: X777_00221 (A0A026VU46)
  2 5-aminolevulinate = porphobilinogen + 2 H2O + H(+) [RHEA:24064]
Step 3 of 4: uroporphyrinogen-III synthase (EC 4.2.1.75). Genes: X777_10927 (A0A026W4Q7)
  hydroxymethylbilane = uroporphyrinogen III + H2O [RHEA:18965]
Step 4 of 4: uroporphyrinogen decarboxylase (EC 4.1.1.37). Genes: X777_06763 (A0A026WC69)
  uroporphyrinogen III + 4 H(+) = coproporphyrinogen III + 4 CO2 [RHEA:19865]

Sub-pathway: protoporphyrin-IX from protoporphyrinogen-IX
Step 1 of 1: protoporphyrinogen oxidase (EC 1.3.3.4). Genes: X777_06001 (A0A026WES5)
  protoporphyrinogen IX + 3 O2 = protoporphyrin IX + 3 H2O2 [RHEA:25576]

Not placed at a step:
Other members. Genes: X777_10923 (A0A026W3C2), X777_01822 (A0A026WNH9)

Pathway: protoporphyrin-IX biosynthesis (porphyrin-containing compound metabolism) in Ooceraea biroi.
